# Protein homeostasis > ubiquitin-proteasome system > 26S proteasome > 19S regulatory particle > ATPase components > regulatory component RPT3

Organism: Actinidia chinensis
Source: MapMan bin assignment (PLAZA 5.0)

Genes assigned to this bin (4):
Actinidia28544 Actinidia23155 Actinidia11631 Actinidia20802

Identifier: 19.2.5.2.1.3
Parent bin: Protein homeostasis > ubiquitin-proteasome system > 26S proteasome > 19S regulatory particle > ATPase components
